Tricarboxylic acid cycle in Pedobacter petrophilus

Class: Carbohydrate metabolism. Proteins placed by automatic annotation (unreviewed entries).

Sub-pathway: (S)-malate from fumarate
Step 1 of 1: fumarate hydratase (EC 4.2.1.2). Genes: fumC (GJU39_04660, A0A7K0FWB1), fumC (GJU39_17135, A0A7K0G3N0)
  (S)-malate = fumarate + H2O [RHEA:12460]

Sub-pathway: oxaloacetate from (S)-malate (quinone route)
Step 1 of 1: malate dehydrogenase (quinone) (EC 1.1.5.4). Genes: mqo (GJU39_02620, A0A7K0FUR3)
  (S)-malate + a quinone = a quinol + oxaloacetate [RHEA:46012]

Sub-pathway: isocitrate from oxaloacetate
Step 1 of 2: citrate synthase (unknown stereospecificity) (EC 2.3.3.16); citrate (Si)-synthase (EC 2.3.3.1). Genes: GJU39_07065 (A0A7K0FWE9)
  oxaloacetate + acetyl-CoA + H2O = citrate + CoA + H(+) [RHEA:16845]
Step 2 of 2: aconitate hydratase (EC 4.2.1.3). Genes: GJU39_02155 (A0A7K0FTI7)
  citrate = D-threo-isocitrate [RHEA:10336]

Sub-pathway: succinate from succinyl-CoA (ligase route)
Step 1 of 1: succinate--CoA ligase (ADP-forming) (EC 6.2.1.5); succinate--CoA ligase (GDP-forming) (EC 6.2.1.4). Genes: sucD (GJU39_00500, A0A7K0FT54), sucC (GJU39_03475, A0A7K0FVZ1)
  succinate + ATP + CoA = succinyl-CoA + ADP + phosphate [RHEA:17661]
  GTP + succinate + CoA = succinyl-CoA + GDP + phosphate [RHEA:22120]
